# Nucleotide excision repair - Oxyura jamaicensis (ruddy duck)
KEGG pathway oja03420
Organism: Oxyura jamaicensis (ruddy duck) (Eukaryotes > Animals > Birds > Anseriformes)
Genes are placed on KEGG's reference pathway by orthology. The organism may not use every step.
Only part of this genome's gene assignments is listed here.
Class: Genetic Information Processing > Replication and repair

## Genes
  CDK7 (118156780): cyclin-dependent kinase 7 [K02202; EC 2.7.11.22, 2.7.11.23]
  POLE2 (118168000): DNA polymerase epsilon subunit 2 [K02325; EC 2.7.7.7]
  POLE3 (118175383): DNA polymerase epsilon subunit 3 [K02326; EC 2.7.7.7]
  POLR2L (118167652): DNA-directed RNA polymerases I, II, and III subunit RPABC5 [K03007]
  118176210: DNA-directed RNA polymerase II subunit RPB11 [K03008]
  POLR2K (118162904): DNA-directed RNA polymerases I, II, and III subunit RPABC4 [K03009]
  POLR2C (118172537): DNA-directed RNA polymerase II subunit RPB3 [K03011]
  POLR2E (118179059): DNA-directed RNA polymerases I, II, and III subunit RPABC1 [K03013]
  POLR2F (118174272): DNA-directed RNA polymerases I, II, and III subunit RPABC2 [K03014]
  GTF2H1 (118167408): transcription initiation factor TFIIH subunit 1 [K03141]
  118156134: transcription initiation factor TFIIH subunit 2 [K03142]
  POLD3 (118176746): DNA polymerase delta subunit 3 [K03504]
  POLE4 (118179213): DNA polymerase epsilon subunit 4 [K03506; EC 2.7.7.7]
  PCNA (118177338): proliferating cell nuclear antigen [K04802]
  RPA1 (118176135): replication factor A1 [K07466]
  DDB2 (118168673): DNA damage-binding protein 2 [K10140]
  CUL4A (118161928): cullin 4 [K10609]
  CUL4B (118165462): cullin 4 [K10609]
  DDB1 (118167325): DNA damage-binding protein 1 [K10610]
  RPA3 (118161598): replication factor A3 [K10740]
  RFC1 (118166825): replication factor C subunit 1 [K10754]
  RFC4 (118171645): replication factor C subunit 2/4 [K10755]
  RFC2 (118176416): replication factor C subunit 2/4 [K10755]
  RFC3 (118166002): replication factor C subunit 3/5 [K10756]
  RFC5 (118174963): replication factor C subunit 3/5 [K10756]
  RAD23B (118155925): UV excision repair protein RAD23 [K10839]
  ERCC6 (118169079): DNA excision repair protein ERCC-6 [K10841]
  ERCC3 (118170320): DNA excision repair protein ERCC-3 [K10843; EC 5.6.2.4]
  GTF2H5 (118163449): TFIIH basal transcription factor complex TTD-A subunit [K10845]
  ERCC4 (118174364): DNA excision repair protein ERCC-4 [K10848; EC 3.1.-.-]
  UVSSA (118166605): UV-stimulated scaffold protein A [K23720]
